Organism: Helianthus annuus
Source: SunflowerCyc enzyme list, placed on PMN pathways by enzyme name (computationally predicted pathway/genome database)

Reaction steps:
1. α-D-galactopyranose + ATP => H+ + α-D-galactose 1-phosphate + ADP (EC 2.7.1.6)
   enzyme: galactokinase, encoded by HanXRQChr05g0146131, HanXRQChr14g0435401
2. H+ + α-D-galactose 1-phosphate + UTP => UDP-α-D-galactose + diphosphate (EC 2.7.7.10, 2.7.7.64)
   enzyme: UDP-galactose pyrophosphorylase, encoded by HanXRQChr14g0452241, HanXRQChr01g0024721, HanXRQChr02g0055521
3. UDP-α-D-galactose <=> UDP-α-D-glucose (EC 5.1.3.2)
   enzyme: UDP-glucose 4-epimerase, encoded by HanXRQChr10g0316991, HanXRQChr07g0190831, HanXRQChr09g0271561, HanXRQChr05g0146131, HanXRQChr13g0415371, HanXRQChr12g0355431, HanXRQChr17g0534881, HanXRQChr06g0165501, HanXRQChr03g0083401

Genes (13): HanXRQChr05g0146131, HanXRQChr14g0435401, HanXRQChr14g0452241, HanXRQChr01g0024721, HanXRQChr02g0055521, HanXRQChr10g0316991, HanXRQChr07g0190831, HanXRQChr09g0271561, HanXRQChr13g0415371, HanXRQChr12g0355431, HanXRQChr17g0534881, HanXRQChr06g0165501, HanXRQChr03g0083401

This is the pathway D-galactose detoxification

Identifier: PWY-3821
Synonyms: UDP-D-galatose biosynthesis (from D-galactose)
Pathway class: Detoxification
Linked pathways: UDP-α-D-glucose -> UDP-α-D-xylose biosynthesis -> sucrose biosynthesis I (from photosynthesis)
Evidence in the reference record: computational

Summary (from the reference record of this pathway):
Even at low concentrations, free galactose and its derivatives are toxic to plants. This has been shown to be due to the inhibition of incorporation of glucose into cellulose, which in turns results in an inhibition of elongation of growth. However the molecular basis galactose toxicity is unclear. Feeding inhibitory concentrations of external galactose to intact roots is linked to an increase in galactose-1-phosphate but a decrease of UDP-galactose. It was shown that galactose-1-phosphate can act as a competitive inhibitor of UTP:glucose-1-phosphate uridyl transferase thereby inhibiting the formation of UDP-glucose, a precursor of cellulose biosynthesis (note that it was subsequently argued that the concentration of galactose-1-phosphate used in the experiment is unlikely to be physiological [PMID 9225860]. Other studies using galactose-resistant cell lines offered UDP-galactose as the main toxic metabolite (resistant lines were characterized by increased levels of UDP-galactose-4-epimerase). Irrespective of the exact mode of toxicity, plants must exercise a tight control over the levels of free galactose and its phosphorylated derivatives. Although galactose degradation is often understood to occur via the transfer of the UDP moiety of UDP-glucose to galactose-1-phosphate to form UDP-galactose (Leloir pathway, see galactose degradation I (Leloir pathway)), the degradation of galactose has also been shown in plants to occur via the conversion of galactose-1-phosphate to UDP-galactose by an uridyltransferase using UTP as uridine diphosphate source. The uridylation of galactose-1-phosphate is followed by the epimerization of UDP-galactose into UDP-glucose which is thought to play a central role as 'branch point' metabolite (formation of glucose-1-phosphate for energy needs, synthesis of transportable sucrose, or cell-wall synthesis in developing seedlings).
